# Sphingolipid metabolism - Pantoea rwandensis
KEGG pathway kln00600
Organism: Pantoea rwandensis (Prokaryotes > Bacteria > Enterobacteria > Pantoea)
Derived from the reference map by orthology, which does not show that the pathway is active here.
Class: Metabolism > Lipid metabolism

## Reactions
- Lactosylceramide => Glucosylceramide. Lactosylceramide + H2O <=> Glucosylceramide + D-Galactose (R03355, EC 3.2.1.23). Catalysed by beta-galactosidase: lacZ (LH22_17900).
- Gangliotriaosylceramide-II3 sulfate => Lactosylceramide sulfate. Gangliotriaosylceramide-II3 sulfate + H2O <=> Lactosylceramide sulfate + N-Acetyl-D-galactosamine (R12963, EC 3.2.1.52). Catalysed by hexosaminidase: LH22_19615.
- Globoside => alpha-D-Galactosyl-(1->4)-beta-D-galactosyl-(1->4)-beta-D-glucosyl-(1<->1)-ceramide. alpha-D-Galactosyl-(1->4)-beta-D-galactosyl-(1->4)-beta-D-glucosyl-(1<->1)-ceramide + N-Acetyl-D-galactosamine <=> Globoside + H2O (R04184, EC 3.2.1.52). Catalysed by hexosaminidase: LH22_19615.
- N-Acetyl-D-galactosaminyl-(N-acetylneuraminyl)-D-galactosyl-D-glucosylceramide => GM3. N-Acetyl-D-galactosaminyl-(N-acetylneuraminyl)-D-galactosyl-D-glucosylceramide + H2O <=> GM3 + N-Acetyl-D-galactosamine (R04586, EC 3.2.1.52). Catalysed by hexosaminidase: LH22_19615.
- GA2 => Lactosylceramide. GA2 + H2O <=> Lactosylceramide + N-Acetyl-D-galactosamine (R03492, EC 3.2.1.52). Catalysed by hexosaminidase: LH22_19615.
